One subsystem of AGORA2 Bacteroides massiliensis B84634, a genome-scale metabolic model of Bacteroides massiliensis B84634, version 2.01: 17 reactions and 9 genes.

reaction | equation | compartment | EC | gene rule | PMID
8-amino-7-oxononanoate synthase | L-alanine + proton + Pimeloyl-CoA ⇌ 8-Amino-7-oxononanoate + Carbon dioxide + Coenzyme A | cytosol | 2.3.1.47 | - | -
adenosylmethionine-8-amino-7-oxononanoate transaminase | 8-Amino-7-oxononanoate + S-Adenosyl-L-methionine ⇌ S-Adenosyl-4-methylthio-2-oxobutanoate + 7,8-Diaminononanoate | cytosol | 2.6.1.62 | 1121098.4.1257.peg | -
dethiobiotin synthase | ATP + Carbon dioxide + 7,8-Diaminononanoate → ADP + Dethiobiotin + 3 proton + hydrogenphosphate | cytosol | 6.3.3.3 | 1121098.4.1261.peg | -
Biotin synthase | S-Adenosyl-L-methionine + Dethiobiotin + Sulfur → Biotin + 5-Deoxyadenosine + proton + L-methionine | cytosol | 2.8.1.6 | 1121098.4.1256.peg | -
8-amino-7-oxononanoate synthase (pimeloyl-ACP) | L-alanine + proton + Pimeloyl-ACP ⇌ 8-Amino-7-oxononanoate + acyl carrier protein + Carbon dioxide | cytosol | 2.3.1.47 | 1121098.3.peg.1006 or 1121098.3.peg.1536 | -
biotin-carboxyl-carrier-protein:carbon-dioxide ligase (ADP-forming) | Holocarboxylase (biotin covalent bound to Lys residue of apoC) + ATP + Bicarbonate → ADP + Carboxybiotin-carboxyl-carrier protein + proton + hydrogenphosphate | cytosol | - | g.29559.CDS.3563 and unknown gene and g.29559.CDS.3340 and unknown gene | -
Biotinidase (Biotin) | Biocytin + Water → Biotin + L-lysine | cytosol | 3.5.1.12 | g.29559.CDS.2561 | -
Malonyl-CoA methyltransferase BioC | S-Adenosyl-L-methionine + Malonyl-CoA → S-Adenosyl-L-homocysteine + Malonyl-CoA methyl ester | cytosol | 2.1.1.197 | - | -
Malonyl-CoA condensation catalyzed by FabH | proton + Malonyl-[acyl-carrier protein] + Malonyl-CoA methyl ester → 3-ketoglutaryl-ACP methyl ester + Carbon dioxide + Coenzyme A | cytosol | - | - | -
3-ketoacyl-ACP-reductase (FabG) | 3-ketoglutaryl-ACP methyl ester + proton + Nicotinamide adenine dinucleotide phosphate - reduced → 3-hydroxyglutaryl-ACP methyl ester + Nicotinamide adenine dinucleotide phosphate | cytosol | - | - | -
3-hydroxyacyl-ACP-dehydratase (FabZ) | 3-hydroxyglutaryl-ACP methyl ester → Enoylglutaryl-ACP methyl ester + Water | cytosol | - | - | -
Enoyl-ACP-reductase (FabI) | Enoylglutaryl-ACP methyl ester + proton + Nicotinamide adenine dinucleotide phosphate - reduced → Glutaryl-ACP methyl ester + Nicotinamide adenine dinucleotide phosphate | cytosol | - | - | -
Glutaryl-ACP condensation catalyzed by FabB or FabF | Glutaryl-ACP methyl ester + proton + Malonyl-[acyl-carrier protein] → 3-ketopimeloyl-ACP methyl ester + acyl carrier protein + Carbon dioxide | cytosol | - | - | -
3-ketoacyl-ACP-reductase (FabG) | 3-ketopimeloyl-ACP methyl ester + proton + Nicotinamide adenine dinucleotide phosphate - reduced → 3-hydroxypimeloyl-ACP methyl ester + Nicotinamide adenine dinucleotide phosphate | cytosol | - | - | -
3-hydroxyacyl-ACP-dehydratase (FabZ) | 3-hydroxypimeloyl-ACP methyl ester → Enoylpimeloyl-ACP methyl ester + Water | cytosol | - | - | -
Enoyl-ACP-reductase (FabI) | Enoylpimeloyl-ACP methyl ester + proton + Nicotinamide adenine dinucleotide phosphate - reduced → Nicotinamide adenine dinucleotide phosphate + Pimeloyl-ACP methyl ester | cytosol | - | - | -
Cleavage of ester from pimeloyl-ACP methyl ester (BioH) | Water + Pimeloyl-ACP methyl ester → proton + methanol + Pimeloyl-ACP | cytosol | 3.1.1.85 | 1121098.4.1259_7.peg | -

Genes: 1121098.4.1257.peg, 1121098.3.peg.1006, 1121098.3.peg.1536, g.29559.CDS.3563, g.29559.CDS.3340, g.29559.CDS.2561, 1121098.4.1256.peg, 1121098.4.1261.peg, 1121098.4.1259_7.peg

Subsystem: Biotin metabolism